EIF5A hypusination in Trichodelitschia bisporula

Class: Protein modification. Proteins placed by automatic annotation (unreviewed entries).

Member: deoxyhypusine monooxygenase (EC 1.14.99.29). Genes: LIA1 (EJ06DRAFT_500113, A0A6G1HLL2)
  [eIF5A protein]-deoxyhypusine + AH2 + O2 = [eIF5A protein]-hypusine + A + H2O [RHEA:14101]
